Galactose metabolism in Rheinheimera nanhaiensis E407-8

Class: Carbohydrate metabolism. Proteins placed by automatic annotation (unreviewed entries).

Member: UDP-glucose 4-epimerase (EC 5.1.3.2). Genes: galE (RNAN_1595, I1DX37)
  UDP-alpha-D-glucose = UDP-alpha-D-galactose [RHEA:22168]
